# Vitamin B6 metabolism - Glycocaulis abyssi
KEGG pathway gaby00750
Organism: Glycocaulis abyssi (Prokaryotes > Bacteria > Alphaproteobacteria > Glycocaulis)
The steps and any description are KEGG's general ones. This genome's genes are matched to them by orthology.
Only part of this genome's gene assignments is listed here.
Class: Metabolism > Metabolism of cofactors and vitamins

[Pyridoxal phosphate biosynthesis, erythrose-4P => pyridoxal-P (module M00124, partly present)]
1) D-Erythrose 4-phosphate <=> 4-Phospho-D-erythronate. Reaction R01825.
2) 4-Phospho-D-erythronate <=> 2-Oxo-3-hydroxy-4-phosphobutanoate. Reaction R04210.
3) 2-Oxo-3-hydroxy-4-phosphobutanoate <=> O-Phospho-4-hydroxy-L-threonine. O-Phospho-4-hydroxy-L-threonine + 2-Oxoglutarate <=> 2-Oxo-3-hydroxy-4-phosphobutanoate + L-Glutamate (R05085, EC 2.6.1.52). Catalysed by phosphoserine aminotransferase: AB6B38_13710.
4) O-Phospho-4-hydroxy-L-threonine => 2-Amino-3-oxo-4-phosphonooxybutyrate. O-Phospho-4-hydroxy-L-threonine + NAD+ <=> 2-Amino-3-oxo-4-phosphonooxybutyrate + NADH + H+ (R05681, EC 1.1.1.262). Catalysed by 4-hydroxythreonine-4-phosphate dehydrogenase: pdxA (AB6B38_00955).
5) 2-Amino-3-oxo-4-phosphonooxybutyrate => 3-Amino-2-oxopropyl phosphate. 2-Amino-3-oxo-4-phosphonooxybutyrate <=> 3-Amino-2-oxopropyl phosphate + CO2 (R07406, EC 1.1.1.262). Catalysed by 4-hydroxythreonine-4-phosphate dehydrogenase: pdxA.
6) 3-Amino-2-oxopropyl phosphate => Pyridoxine phosphate. Reaction R05838.
7) Pyridoxine phosphate => Pyridoxal phosphate. Pyridoxine phosphate + Oxygen <=> Hydrogen peroxide + Pyridoxal phosphate (R00278, EC 1.4.3.5). Catalysed by pyridoxamine 5'-phosphate oxidase: pdxH (AB6B38_07230).

[Further reactions]
- O-Phospho-4-hydroxy-L-threonine => 4-Hydroxy-L-threonine. O-Phospho-4-hydroxy-L-threonine + H2O <=> 4-Hydroxy-L-threonine + Orthophosphate (R05086, EC 4.2.3.1). Catalysed by threonine synthase: thrC (AB6B38_12525).
- Pyridoxine <=> Pyridoxal. Pyridoxine + Oxygen <=> Pyridoxal + Hydrogen peroxide (R01711, EC 1.4.3.5). Catalysed by pyridoxamine 5'-phosphate oxidase: pdxH.
- Pyridoxamine phosphate => Pyridoxal phosphate. Pyridoxamine phosphate + H2O + Oxygen <=> Pyridoxal phosphate + Ammonia + Hydrogen peroxide (R00277, EC 1.4.3.5). Catalysed by pyridoxamine 5'-phosphate oxidase: pdxH.
- Pyridoxamine <=> Pyridoxal. Pyridoxamine + H2O + Oxygen <=> Pyridoxal + Ammonia + Hydrogen peroxide (R01710, EC 1.4.3.5). Catalysed by pyridoxamine 5'-phosphate oxidase: pdxH.
